Pyruvate metabolism in Diplocloster agilis
Subsystem of 2850323.3 (emmamglass/ProbioticsAndWomensHealth), a genome-scale metabolic model of Diplocloster agilis. It holds 14 reactions and 50 genes.
The model file names no subsystems; reactions are grouped by the subsystem or pathway that their identifiers have in BiGG, VMH, KEGG or MetaCyc, so a group may be only a fragment of its pathway.
The model names genes by KEGG entries, such as rto:RTO_17840. These are probably homologs, not this organism's own genes.

1. 'malic' enzyme, EC 1.1.1.38, 1.1.1.39
   NAD + L-Malate <=> NADH + CO2 + Pyruvate  (cytosol)
   Genes: rto:RTO_17840

2. Pyruvate Formate Lyase, EC 2.3.1.54
   CoA + Pyruvate <=> Formate + Acetyl-CoA  (cytosol)
   Genes: bhan:CGC63_05160 or cbt:CLH_1661 or asg:FB03_08715 or leo:AMK43_01090 or loki:Lokiarch_45280 or cno:NT01CX_1220 or bfb:VU15_20305 or ast:Asulf_01141 or scc:Spico_0095 or lhf:JCM16775_0304 or bhan:CGC63_05165 or str:Sterm_1074 or acel:acsn021_21810 or bprl:CL2_07090 or cno:NT01CX_0498

3. Acetyl Adenylate:Coa Acetyltransferase, EC 6.2.1.1
   CoA + Acetyl adenylate <=> AMP + Acetyl-CoA + H+  (cytosol)
   Genes: msv:Mesil_1587 or ttj:TTHA1249 or mhd:Marky_1817

4. NTP:pyruvate O2-phosphotransferase, EC 2.7.1.40
   NTP + Pyruvate <=> NDP + Phosphoenolpyruvate + H+  (cytosol)
   Genes: cpy:Cphy_0741 or mlp:MLM_2537 or csci:HDCHBGLK_02898

5. D-Lactate Dehydrogenase, EC 1.1.1.28
   NAD + D-Lactate <=> NADH + Pyruvate + H+  (cytosol)
   Genes: bpro:PMF13cell1_04574 or cac:CA_C2691 or cac:CA_C1543

6. L-Lactate Dehydrogenase (Ferricytochrome), EC 1.1.2.3
   2 Cytochrome c3+ + L-Lactate <=> 2 Cytochrome c2+ + Pyruvate + 2 H+  (cytosol)
   Genes: spiu:SPICUR_03650

7. Ppdk, EC 2.7.9.1
   ATP + Phosphate + Pyruvate => PPi + AMP + Phosphoenolpyruvate + 2 H+  (cytosol)
   Genes: cpy:Cphy_0651

8. Glyoxalase Ii, EC 3.1.2.6
   (R)-S-Lactoylglutathione + H2O <=> GSH + D-Lactate + H+  (cytosol)
   Genes: kyr:CVV65_11150 or ruk:A4V00_12580 or app:CAP2UW1_2725 or rho:RHOM_11650 or tpt:Tpet_1485 or haxi:HAALTHF_35130n or vpn:A21D_01442 or ecoo:ECRM13514_1032 or pdm:ADU72_2234 or pdh:B9T62_02600 or ckl:CKL_3322 or jpo:G7058_07640 or cbut:ATN24_18850

9. (R)-S-Lactoylglutathione methylglyoxal-lyase (isomerizing), EC 4.4.1.5
   (R)-S-Lactoylglutathione <=> 2-Oxopropanal + GSH  (cytosol)
   Genes: aalg:AREALGSMS7_00663 or gym:GYMC10_0573 or efc:EFAU004_01644 or cmiu:B1H56_02140 or arf:AR1Y2_2196 or pkb:B4V02_01850

10. D-Lactaldehyde Dehydrogenase, EC 1.1.1.21, 1.1.1.78, 1.1.1.79
   D-Lactaldehyde + NAD <=> NADH + H+ + 2-Oxopropanal  (cytosol)
   Genes: cid:P73_2818

11. Lactate Racemase, EC 5.1.2.1
   L-Lactate <=> D-Lactate  (cytosol)
   Genes: aft:BBF96_00240

12. Oxaloacetate Carboxy-Lyase (Pyruvate-Forming), EC 1.1.1.38, 1.1.1.40, 4.1.1.112
   Oxaloacetate + H+ => CO2 + Pyruvate  (cytosol)
   Genes: rum:CK1_07300

13. Acylphosphatase, EC 3.6.1.7
   H2O + Acetylphosphate => Phosphate + Acetate + H+  (cytosol)
   Genes: csep:CP523_02070

14. ATP:acetate adenylyltransferase, EC 6.2.1.1
   ATP + Acetate => Acetyl adenylate + PPi  (cytosol)
   Genes: msv:Mesil_1587 or ttj:TTHA1249 or mhd:Marky_1817

Genes: rto:RTO_17840, kyr:CVV65_11150, ruk:A4V00_12580, app:CAP2UW1_2725, rho:RHOM_11650, tpt:Tpet_1485, haxi:HAALTHF_35130n, vpn:A21D_01442, ecoo:ECRM13514_1032, pdm:ADU72_2234, pdh:B9T62_02600, ckl:CKL_3322, jpo:G7058_07640, cbut:ATN24_18850, bhan:CGC63_05160, cbt:CLH_1661, asg:FB03_08715, leo:AMK43_01090, loki:Lokiarch_45280, cno:NT01CX_1220, bfb:VU15_20305, ast:Asulf_01141, scc:Spico_0095, lhf:JCM16775_0304, bhan:CGC63_05165, str:Sterm_1074, acel:acsn021_21810, bprl:CL2_07090, cno:NT01CX_0498, aalg:AREALGSMS7_00663, gym:GYMC10_0573, efc:EFAU004_01644, cmiu:B1H56_02140, arf:AR1Y2_2196, pkb:B4V02_01850, rum:CK1_07300, cpy:Cphy_0741, mlp:MLM_2537, csci:HDCHBGLK_02898, bpro:PMF13cell1_04574, cac:CA_C2691, cac:CA_C1543, spiu:SPICUR_03650, aft:BBF96_00240, csep:CP523_02070, msv:Mesil_1587, ttj:TTHA1249, mhd:Marky_1817, cpy:Cphy_0651, cid:P73_2818